EMBL GEMs Enterovibrio coralii CAIM 912: Exchange and demand reactions
Organism: Enterovibrio coralii CAIM 912
235 reactions.

Boundary reactions, extracellular space, both ways: (R)-Propane-1,2-diol; D-Glucose; H2O; 1,4-alpha-D-glucan; H+; Bicarbonate; 2-Phosphoglycolate; D-Glycerate 2-phosphate; 3,4-Dihydroxybenzoate; L-Leucine; 3 Hydroxyphenylacetic acid; 3-Oxoadipate; L-alanine-D-glutamate-meso-2,6-diaminoheptanedioate; 3-Phospho-D-glycerate; 4-Hydroxybenzaldehyde; 4-Hydroxyphenylacetaldehyde; L-Alanine; 4-Hydroxy-L-threonine; Chloride; L-alanine-D-glutamate-meso-2,6-diaminoheptanedioate-D-alanine; 5-Dehydro-D-gluconate; Dextrin; L-Arabinose; 4-Aminobutanoate; Acetaldehyde; N-Acetyl-D-galactosamine 1-phosphate; N-Acetyl-D-glucosamine; Acetate; Choline; Cis-Aconitate; Phosphate; O-Acetyl-L-serine; Adenosine; Ammonium; Adenine; Agmatine; Aminoimidazole-riboside; L-Malate; D-Alanyl-D-alanine; L-Asparagine; L-Cysteine; D-Alanine; L-Glutamine; Glycine; L-Serine; L-Threonine; L-Arginine; Cys-Gly; Maltose; Maltotriose; N-Acetyl-D-glucosamine(anhydrous)N-Acetylmuramic acid; D Arabinose; Fe3+; L-Lysine; Ornithine; L-Aspartate; Arsenite; Arsenate; Potassium; L-Proline; Cellobiose; Methanol; Alpha Methyl D glucoside; Beta Methylglucoside; Butanol; Butanesulfonate; Butyrate (n-C4:0); Benzaldehyde; Benzoate; Calcium; N,N'-diacetylchitobiose; Citrate; Magnesium; Mn2+; Co2+; Zinc; Succinate; Formate; Cold adapted KDO(2)-lipid (A); Oxalate; CO2; Core oligosaccharide lipid A; Cytosine; Cu2+; Cu+; Hydrogen cyanide; O2; L-Glutamate; Cytidine; Diacetyl; Deoxyadenosine; Decanoate (n-C10:0); Deoxycytidine; Dodecanoate (n-C12:0); Dimethyl sulfide; Dimethyl sulfoxide; Deoxyribose; Deoxyuridine; 1-deoxy-D-xylulose; Hexadecanoate (n-C16:0); Hexadecenoate (n-C16:1); Octadecanoate (n-C18:0); Octadecenoate (n-C18:1); Tetradecanoate (n-C14:0); Ethanolamine; Ethanesulfonate; Ethanol; H2; Formaldehyde; Fe2+; Enterochelin; Fe-enterobactin; Formamide; Folate; D-Fructose; Fumarate; Sn-Glycero-3-phosphocholine; Sn-Glycero-3-phosphoethanolamine; Glycerophosphoglycerol; Sn-Glycero-3-phospho-1-inositol; Glycerophosphoserine; D-Galactose; Beta D-Galactose; Galactitol; Reduced glutathione; D-Gluconate; D-Glucuronate 1-phosphate; D-Glucuronate; Glycerol 3-phosphate; Glycine betaine; Glycerol 2-phosphate; Glycolate; Glycogen; Glycerol; 4-Amino-4-deoxy-L-arabinose modified core oligosaccharide lipid A (G. metallireducens, variant 1); Hydrogen peroxide; Guanine; Hydrogen sulfide; Protoheme; L-Homoserine; 4-Hydroxyphenylacetate; Hypoxanthine; Hexanoate (n-C6:0); Taurine; Isobutyrate; Isocitrate; L-Idonate; L-Isoleucine; Indole; Myo-Inositol.

Boundary reactions, extracellular space, both ways: Isethionic acid; KDO(2)-lipid IV(A); Lactose; L-alanine-D-glutamate; L-alanine-L-glutamate; KDO(2)-lipid (A); L-Lactate; Laminaribiose; Laminarin (n=30 repeat units, beta -1,3 glc); D-Malate; Maltoheptaose; Maltohexaose; Maltopentaose; Maltotetraose; D-Mannose; 2(alpha-D-Mannosyl)-D-glycerate; Melibiose; L-Methionine; D-Mannitol; Molybdate; Undecaprenyl-diphospho-N-acetylmuramoyl-(N-acetylglucosamine)-L-ala-D-glu-meso-2,6-diaminopimeloyl-D-ala-D-ala; Undecaprenyl diphosphate; Methanesulfonate; Nitrous oxide; Nicotinate; NMN; Nitrite; UMP; N Ribosylnicotinamide C11H15N2O5; Nitrate; Nitric oxide; Uridine; Oxaloacetate; Octanoate (n-C8:0); Phenylacetaldehyde; Phenylacetic acid; (R)-Pantothenate; Propanal; Propionate (n-C3:0); Phenylpropanoate; L-Prolinylglycine; Putrescine; Pyruvate; Quinate; Sulfate; Urate; L-Tyrosine; L-Valine; Raffinose; Spermidine; Thiocyanate; Urea; D-Ribose; Salmochelin-S4-Fe-III; Salmochelin-S4; D-Sorbitol; Sulfite; Sulfur; Sucrose; Sulfoacetate; D-tartrate; L-tartrate; Tetrathionate; Thiamin; Thymidine; Trimethylamine; Trimethylamine N-oxide; Toluene; Trehalose; Thiosulfate; Tetradecenoate (n-C14:1); Tyramine; Undecaprenyl phosphate; UDP-N-acetyl-D-galactosamine; Uracil; Xanthine; Xanthosine; D-Xylose.

Boundary reactions, cytosol, leaves the system: 2-Octaprenyl-6-hydroxyphenol; P-Cresol; 4-Hydroxy-benzyl alcohol; 5'-deoxyribose; Bis-molybdopterin guanine dinucleotide; Lipoate (protein bound); Siroheme.